Organism: Equus caballus

Receptors in cell-cell communication lists:
ADAM11: listed by ConnectomeDB2025; inferred from the human pair; PMID 18974846
ADAM22: listed by ConnectomeDB2025; inferred from the human pair; PMID 18974846
ADAM23: listed by ConnectomeDB2025; inferred from the human pair; PMID 18974846

Ligand: LGI1